UMP biosynthesis via salvage pathway in Paenirhodobacter hankyongi

Class: Pyrimidine metabolism. Proteins placed by automatic annotation (unreviewed entries).

Sub-pathway: UMP from uracil
Step 1 of 1: uracil phosphoribosyltransferase (EC 2.4.2.9). Genes: upp (DYS74_05790, A0A421BSZ3)
  UMP + diphosphate = 5-phospho-alpha-D-ribose 1-diphosphate + uracil [RHEA:13017]
